Target: Ajuba
Organism: Rattus norvegicus (translated from human by orthology)
Identifier: Q5U2Z2
Protein name: LIM domain-containing protein ajuba

Regulation collected from pathway and interaction resources:
Cdk1 (Cyclin-dependent kinase 1) acts on Ajuba [PhosphoSite, REACH, Sparser; PMID 27226586, 28126323]
A0A8I5ZXM5 activates Ajuba [PhosphoPoint, SPIKE; PMID 15630414]
A0A8I6A2T9 activates Ajuba [SIGNOR; PMID 22105346]
Signalling regulators without a cited paper, each acts on Ajuba: Acvr1 [PhosphoPoint]
A0A0G2JSI8 regulates transcription of Ajuba [HTRIdb; PMID 20610535]
Foxp3 regulates transcription of Ajuba [HTRIdb; PMID 20554955]
Phosphorylation at Ser129 by Cdk1 [PhosphoSite, REACH, Sparser; PMID 28126323]
Phosphorylation at Ser176 by Cdk1 [PhosphoSite, REACH, Sparser; PMID 28126323]
Binding partners, no direction known: Bcar1 [Adhesome, HPRD, Wang; PMID 15728191]; Grb2 [Adhesome, HPRD, Wang; PMID 10330178]; Lats2 [DOMINO, HINT, HPRD, IntAct, Lit-BM-17, SPIKE; PMID 16413547, 33961781, 20303269]; Slc1a2 [HPRD, Lit-BM-17; PMID 11860269]; Sqstm1 [BioGRID, InnateDB, Lit-BM-17; PMID 34735553, 15870274]; Tsg101 [HINT, HuRI, IntAct; PMID 37219487, 32296183]